# PRMT3
Organism: Homo sapiens
Evidence: text mining, prediction, high-throughput screens or automatic expansion of pathway diagrams; not curated as such by hand
Identifier: O60678
Protein name: Protein arginine N-methyltransferase 3

Text-mined or predicted regulation:
1. Transcription factors without a cited paper, each regulates transcription of PRMT3: CEBPA, E2F4, ETS1, FOS, FOXA1, GATA2, STAT1, TFAP2C [PAZAR, DoRothEA confidence D]; CTCF [ENCODE-proximal, HOCOMOCO, JASPAR, PAZAR, DoRothEA confidence C]; E2F1, USF1 [ENCODE-proximal]; E2F5, ELK1 [ReMap, DoRothEA confidence D]; MITF [HOCOMOCO, PAZAR, DoRothEA confidence C]; TP53 [ARACNe-GTEx, PAZAR, DoRothEA confidence D]